Gluconeogenesis in Oceanobacillus bengalensis

Class: Carbohydrate biosynthesis. Proteins placed by automatic annotation (unreviewed entries).

Member: glucose-6-phosphate isomerase (EC 5.3.1.9). Genes: pgi (D8M05_12750, A0A494YWB0), pgi (D8M05_05345, A0A494Z3K5)
  alpha-D-glucose 6-phosphate = beta-D-fructose 6-phosphate [RHEA:11816]
Member: triose-phosphate isomerase (EC 5.3.1.1). Genes: tpiA (D8M05_02325, A0A494Z6S1)
  D-glyceraldehyde 3-phosphate = dihydroxyacetone phosphate [RHEA:18585]
Member: phosphoenolpyruvate carboxykinase (ATP) (EC 4.1.1.49). Genes: pckA (D8M05_12855, A0A494YWN9)
  oxaloacetate + ATP = phosphoenolpyruvate + ADP + CO2 [RHEA:18617]
Member: L-serine ammonia-lyase (EC 4.3.1.17). Genes: sdaAB (D8M05_05100, A0A494Z517)
  L-serine = pyruvate + NH4(+) [RHEA:19169]
